Dimethylallyl diphosphate biosynthesis in Brevibacterium mcbrellneri ATCC 49030

Class: Isoprenoid biosynthesis. Proteins placed by automatic annotation (unreviewed entries).

Sub-pathway: dimethylallyl diphosphate from (2E)-4-hydroxy-3-methylbutenyl diphosphate
Step 1 of 1: 4-hydroxy-3-methylbut-2-enyl diphosphate reductase (EC 1.17.7.4). Genes: ispH (HMPREF0183_1464, D4YNF4)
  isopentenyl diphosphate + 2 oxidized [2Fe-2S]-[ferredoxin] + H2O = (2E)-4-hydroxy-3-methylbut-2-enyl diphosphate + 2 reduced [2Fe-2S]-[ferredoxin] + 2 H(+) [RHEA:24488]
  dimethylallyl diphosphate + 2 oxidized [2Fe-2S]-[ferredoxin] + H2O = (2E)-4-hydroxy-3-methylbut-2-enyl diphosphate + 2 reduced [2Fe-2S]-[ferredoxin] + 2 H(+) [RHEA:24825]
